# Cyanoamino acid metabolism - Lotus japonicus
KEGG pathway lja00460
Organism: Lotus japonicus (Eukaryotes > Plants > Eudicots > Pea family)
Projected from a reference pathway through KEGG orthologs, so not all of it need apply to this organism.
Class: Metabolism > Metabolism of other amino acids

Reactions:
  Formamide => Ammonia. Formamide + H2O <=> Formate + Ammonia (R00524, EC 3.5.1.49). Catalysed by formamidase: Lj4g3v0768430.1, Lj4g3v0768510.1, Lj4g3v0768510.2.
  Hydrogen cyanide + L-Cysteine => 3-Cyano-L-alanine. L-Cysteine + Hydrogen cyanide <=> Hydrogen sulfide + 3-Cyano-L-alanine (R03524, EC 4.4.1.9). Catalysed by L-3-cyanoalanine synthase/ cysteine synthase: Lj1g3v2682510.1.
  3-Cyano-L-alanine => L-Aspartate. 3-Cyano-L-alanine + 2 H2O <=> L-Aspartate + Ammonia (R00486, EC 3.5.5.4). Catalysed by beta-cyano-L-alanine hydratase/nitrilase: Lj3g3v2981810.1, Lj3g3v2981810.2, Lj3g3v2981810.3, Lj3g3v2981810.4.
  L-Asparagine => L-Aspartate. L-Asparagine + H2O <=> L-Aspartate + Ammonia (R00485, EC 3.5.1.1). Catalysed by L-asparaginase / beta-aspartyl-peptidase: Lj0g3v0303539.1, Lj5g3v0296030.1, Lj4g3v1736160.1.
  3-Cyano-L-alanine => L-Asparagine. L-Asparagine <=> 3-Cyano-L-alanine + H2O (R01267, EC 3.5.5.4, 4.2.1.65). Catalysed by beta-cyano-L-alanine hydratase/nitrilase: Lj3g3v2981810.1, Lj3g3v2981810.2, Lj3g3v2981810.3, Lj3g3v2981810.4.
  3-Cyano-L-alanine => gamma-Glutamyl-beta-cyanoalanine. 3-Cyano-L-alanine + L-Glutamate <=> gamma-Glutamyl-beta-cyanoalanine + H2O (R03970, EC 2.3.2.2). Catalysed by gamma-glutamyltranspeptidase / glutathione hydrolase / leukotriene-C4 hydrolase: Lj0g3v0143209.1, Lj2g3v0894400.1.
  3-Aminopropiononitrile => gamma-Glutamyl-beta-aminopropiononitrile. 3-Aminopropiononitrile + L-Glutamate <=> gamma-Glutamyl-beta-aminopropiononitrile + H2O (R03971, EC 2.3.2.2). Catalysed by gamma-glutamyltranspeptidase / glutathione hydrolase / leukotriene-C4 hydrolase: Lj0g3v0143209.1, Lj2g3v0894400.1.
  Dhurrin => (S)-4-Hydroxymandelonitrile. Dhurrin + H2O <=> (S)-4-Hydroxymandelonitrile + beta-D-Glucose (R10035, EC 3.2.1.21). Catalysed by beta-glucosidase: Lj0g3v0362549.1, Lj5g3v0391400.2, Lj0g3v0195569.1, Lj3g3v0464860.1, Lj3g3v0824680.1, Lj3g3v3281690.2, Lj3g3v3281690.3, Lj3g3v3281690.4, Lj4g3v1107470.2, Lj4g3v1107470.3, Lj1g3v2156590.2, Lj4g3v1107470.4, Lj3g3v0786210.1, Lj3g3v0786210.2, Lj3g3v0786210.3, Lj3g3v0786210.4, Lj3g3v3281600.3, Lj3g3v3281600.4; beta-glucosidase: Lj0g3v0305169.1, Lj0g3v0305169.2, Lj1g3v3975550.1, Lj1g3v3975550.2, Lj1g3v3975550.3, Lj0g3v0321239.1, Lj0g3v0132459.1, Lj6g3v1801980.1, Lj6g3v1801980.2, Lj6g3v1801980.3, Lj6g3v0607240.1; beta-glucosidase: Lj0g3v0223209.1, Lj6g3v1879940.1, Lj6g3v1879970.1, Lj0g3v0252079.1, Lj0g3v0252079.2, Lj0g3v0252079.3, Lj2g3v0689040.1, Lj4g3v2400910.1, Lj4g3v2400910.2.
  Glycine <=> L-Serine. 5,10-Methylenetetrahydrofolate + Glycine + H2O <=> Tetrahydrofolate + L-Serine (R00945, EC 2.1.2.1). Catalysed by glycine hydroxymethyltransferase: Lj4g3v2592460.1, Lj6g3v0247670.1, Lj6g3v0247680.1, Lj2g3v1467880.1, Lj0g3v0088629.1, Lj1g3v0173680.1, Lj1g3v0173680.2, Lj1g3v0738020.1, Lj4g3v2692470.1, Lj6g3v2274660.1, Lj6g3v1966340.1.
  Mandelonitrile => Hydrogen cyanide. Mandelonitrile <=> Hydrogen cyanide + Benzaldehyde (R01767, EC 4.1.2.10). Catalysed by (R)-mandelonitrile lyase: Lj3g3v2040180.1.
  Prunasin => Mandelonitrile. Prunasin + H2O <=> Mandelonitrile + D-Glucose (R02558, EC 3.2.1.21). Catalysed by beta-glucosidase: Lj0g3v0362549.1, Lj5g3v0391400.2, Lj0g3v0195569.1, Lj3g3v0464860.1, Lj3g3v0824680.1, Lj3g3v3281690.2, Lj3g3v3281690.3, Lj3g3v3281690.4, Lj4g3v1107470.2, Lj4g3v1107470.3, Lj1g3v2156590.2, Lj4g3v1107470.4, Lj3g3v0786210.1, Lj3g3v0786210.2, Lj3g3v0786210.3, Lj3g3v0786210.4, Lj3g3v3281600.3, Lj3g3v3281600.4; beta-glucosidase: Lj0g3v0305169.1, Lj0g3v0305169.2, Lj1g3v3975550.1, Lj1g3v3975550.2, Lj1g3v3975550.3, Lj0g3v0321239.1, Lj0g3v0132459.1, Lj6g3v1801980.1, Lj6g3v1801980.2, Lj6g3v1801980.3, Lj6g3v0607240.1; beta-glucosidase: Lj0g3v0223209.1, Lj6g3v1879940.1, Lj6g3v1879970.1, Lj0g3v0252079.1, Lj0g3v0252079.2, Lj0g3v0252079.3, Lj2g3v0689040.1, Lj4g3v2400910.1, Lj4g3v2400910.2.
  Amygdalin => Prunasin. Prunasin + D-Glucose <=> Amygdalin + H2O (R02985, EC 3.2.1.21). Catalysed by beta-glucosidase: Lj0g3v0362549.1, Lj5g3v0391400.2, Lj0g3v0195569.1, Lj3g3v0464860.1, Lj3g3v0824680.1, Lj3g3v3281690.2, Lj3g3v3281690.3, Lj3g3v3281690.4, Lj4g3v1107470.2, Lj4g3v1107470.3, Lj1g3v2156590.2, Lj4g3v1107470.4, Lj3g3v0786210.1, Lj3g3v0786210.2, Lj3g3v0786210.3, Lj3g3v0786210.4, Lj3g3v3281600.3, Lj3g3v3281600.4; beta-glucosidase: Lj0g3v0305169.1, Lj0g3v0305169.2, Lj1g3v3975550.1, Lj1g3v3975550.2, Lj1g3v3975550.3, Lj0g3v0321239.1, Lj0g3v0132459.1, Lj6g3v1801980.1, Lj6g3v1801980.2, Lj6g3v1801980.3, Lj6g3v0607240.1; beta-glucosidase: Lj0g3v0223209.1, Lj6g3v1879940.1, Lj6g3v1879970.1, Lj0g3v0252079.1, Lj0g3v0252079.2, Lj0g3v0252079.3, Lj2g3v0689040.1, Lj4g3v2400910.1, Lj4g3v2400910.2.
  L-Isoleucine => N-Hydroxy-L-isoleucine. L-Isoleucine + Oxygen + [Reduced NADPH---hemoprotein reductase] <=> N-Hydroxy-L-isoleucine + [Oxidized NADPH---hemoprotein reductase] + H2O (R10027, EC 1.14.14.39). Catalysed by isoleucine N-monooxygenase: Lj3g3v0755150.1, Lj3g3v0744720.1.
  N-Hydroxy-L-isoleucine => N,N-Dihydroxy-L-isoleucine. N-Hydroxy-L-isoleucine + Oxygen + [Reduced NADPH---hemoprotein reductase] <=> N,N-Dihydroxy-L-isoleucine + [Oxidized NADPH---hemoprotein reductase] + H2O (R10028, EC 1.14.14.39). Catalysed by isoleucine N-monooxygenase: Lj3g3v0755150.1, Lj3g3v0744720.1.
  N,N-Dihydroxy-L-isoleucine => (E)-2-Methylbutanal oxime. N,N-Dihydroxy-L-isoleucine <=> (E)-2-Methylbutanal oxime + CO2 + H2O (R10029, EC 1.14.14.39). Catalysed by isoleucine N-monooxygenase: Lj3g3v0755150.1, Lj3g3v0744720.1.
  Lotaustralin => (2R)-2-Hydroxy-2-methylbutanenitrile. Lotaustralin + H2O <=> (2R)-2-Hydroxy-2-methylbutanenitrile + beta-D-Glucose (R10039, EC 3.2.1.21). Catalysed by beta-glucosidase: Lj0g3v0362549.1, Lj5g3v0391400.2, Lj0g3v0195569.1, Lj3g3v0464860.1, Lj3g3v0824680.1, Lj3g3v3281690.2, Lj3g3v3281690.3, Lj3g3v3281690.4, Lj4g3v1107470.2, Lj4g3v1107470.3, Lj1g3v2156590.2, Lj4g3v1107470.4, Lj3g3v0786210.1, Lj3g3v0786210.2, Lj3g3v0786210.3, Lj3g3v0786210.4, Lj3g3v3281600.3, Lj3g3v3281600.4; beta-glucosidase: Lj0g3v0305169.1, Lj0g3v0305169.2, Lj1g3v3975550.1, Lj1g3v3975550.2, Lj1g3v3975550.3, Lj0g3v0321239.1, Lj0g3v0132459.1, Lj6g3v1801980.1, Lj6g3v1801980.2, Lj6g3v1801980.3, Lj6g3v0607240.1; beta-glucosidase: Lj0g3v0223209.1, Lj6g3v1879940.1, Lj6g3v1879970.1, Lj0g3v0252079.1, Lj0g3v0252079.2, Lj0g3v0252079.3, Lj2g3v0689040.1, Lj4g3v2400910.1, Lj4g3v2400910.2.
  L-Valine => N-Hydroxy-L-valine. L-Valine + Oxygen + [Reduced NADPH---hemoprotein reductase] <=> N-Hydroxy-L-valine + [Oxidized NADPH---hemoprotein reductase] + H2O (R10031, EC 1.14.14.39). Catalysed by isoleucine N-monooxygenase: Lj3g3v0755150.1, Lj3g3v0744720.1.
  N-Hydroxy-L-valine => N,N-Dihydroxy-L-valine. N-Hydroxy-L-valine + Oxygen + [Reduced NADPH---hemoprotein reductase] <=> N,N-Dihydroxy-L-valine + [Oxidized NADPH---hemoprotein reductase] + H2O (R10032, EC 1.14.14.39). Catalysed by isoleucine N-monooxygenase: Lj3g3v0755150.1, Lj3g3v0744720.1.
  N,N-Dihydroxy-L-valine => (E)-2-Methylpropanal oxime. N,N-Dihydroxy-L-valine <=> (E)-2-Methylpropanal oxime + CO2 + H2O (R10033, EC 1.14.14.39). Catalysed by isoleucine N-monooxygenase: Lj3g3v0755150.1, Lj3g3v0744720.1.
  Linamarin => Acetone cyanohydrin. Linamarin + H2O <=> Acetone cyanohydrin + beta-D-Glucose (R10040, EC 3.2.1.21). Catalysed by beta-glucosidase: Lj0g3v0362549.1, Lj5g3v0391400.2, Lj0g3v0195569.1, Lj3g3v0464860.1, Lj3g3v0824680.1, Lj3g3v3281690.2, Lj3g3v3281690.3, Lj3g3v3281690.4, Lj4g3v1107470.2, Lj4g3v1107470.3, Lj1g3v2156590.2, Lj4g3v1107470.4, Lj3g3v0786210.1, Lj3g3v0786210.2, Lj3g3v0786210.3, Lj3g3v0786210.4, Lj3g3v3281600.3, Lj3g3v3281600.4; beta-glucosidase: Lj0g3v0305169.1, Lj0g3v0305169.2, Lj1g3v3975550.1, Lj1g3v3975550.2, Lj1g3v3975550.3, Lj0g3v0321239.1, Lj0g3v0132459.1, Lj6g3v1801980.1, Lj6g3v1801980.2, Lj6g3v1801980.3, Lj6g3v0607240.1; beta-glucosidase: Lj0g3v0223209.1, Lj6g3v1879940.1, Lj6g3v1879970.1, Lj0g3v0252079.1, Lj0g3v0252079.2, Lj0g3v0252079.3, Lj2g3v0689040.1, Lj4g3v2400910.1, Lj4g3v2400910.2.
